Organism: Rubinisphaera brasiliensis DSM 5305. Proteins placed by automatic annotation (unreviewed entries).

Sub-pathway: glycine from L-serine
Step 1 of 1: glycine hydroxymethyltransferase (EC 2.1.2.1). Genes: glyA (Plabr_2881, F0SFM0)
  (6R)-5,10-methylene-5,6,7,8-tetrahydrofolate + glycine + H2O = (6S)-5,6,7,8-tetrahydrofolate + L-serine [RHEA:15481]

Pathway: glycine biosynthesis (amino-acid biosynthesis) in Rubinisphaera brasiliensis DSM 5305.
